Fatty acid beta-oxidation in Acidiphilium multivorum AIU301

Class: Lipid metabolism. Proteins placed by automatic annotation (unreviewed entries).

Member: long-chain-acyl-CoA dehydrogenase (EC 1.3.8.8); medium-chain acyl-CoA dehydrogenase (EC 1.3.8.7). Genes: fadE (ACMV_13000, F0IXY7)
  a long-chain 2,3-saturated fatty acyl-CoA + oxidized [electron-transfer flavoprotein] + H(+) = a long-chain (2E)-enoyl-CoA + reduced [electron-transfer flavoprotein] [RHEA:17721]
  a medium-chain 2,3-saturated fatty acyl-CoA + oxidized [electron-transfer flavoprotein] + H(+) = a medium-chain (2E)-enoyl-CoA + reduced [electron-transfer flavoprotein] [RHEA:14477]
Member: 3-hydroxyacyl-CoA dehydrogenase (EC 1.1.1.35). Genes: ACMV_00060 (F0J0G9), ACMV_02820 (F0J243)
  a (3S)-3-hydroxyacyl-CoA + NAD(+) = a 3-oxoacyl-CoA + NADH + H(+) [RHEA:22432]
